A KEGG organism pathway
Organism: Ottowia oryzae (Prokaryotes > Bacteria > Betaproteobacteria > Ottowia)
Derived from the reference map by orthology, which does not show that the pathway is active here.

Reactions
* L-Tyrosine <=> 3-(4-Hydroxyphenyl)pyruvate. L-Tyrosine + 2-Oxoglutarate <=> 3-(4-Hydroxyphenyl)pyruvate + L-Glutamate (R00734, EC 2.6.1.57, 2.6.1.9). Catalysed by histidinol-phosphate aminotransferase: C6570_06890, C6570_09720, C6570_17670; aromatic-amino-acid transaminase: C6570_13655.
* Prephenate => 3-(4-Hydroxyphenyl)pyruvate. Prephenate + NAD+ <=> 3-(4-Hydroxyphenyl)pyruvate + CO2 + NADH + H+ (R01728, EC 1.3.1.12). Catalysed by prephenate dehydrogenase: C6570_07895.

The pathway described above: Novobiocin biosynthesis - Ottowia oryzae
KEGG pathway otk00401
Class: Metabolism > Biosynthesis of other secondary metabolites
